Tetrahydrofolate biosynthesis in Paramagnetospirillum marisnigri

Class: Cofactor biosynthesis. Proteins placed by automatic annotation (unreviewed entries).

Sub-pathway: 7,8-dihydrofolate from 2-amino-4-hydroxy-6-hydroxymethyl-7,8-dihydropteridine diphosphate and 4-aminobenzoate
Step 2 of 2: tetrahydrofolate synthase (EC 6.3.2.17); dihydrofolate synthase (EC 6.3.2.12). Genes: A6A04_02485 (A0A178MQG9)
  (6S)-5,6,7,8-tetrahydrofolyl-(gamma-L-Glu)(n) + L-glutamate + ATP = (6S)-5,6,7,8-tetrahydrofolyl-(gamma-L-Glu)(n+1) + ADP + phosphate + H(+) [RHEA:10580]
  7,8-dihydropteroate + L-glutamate + ATP = 7,8-dihydrofolate + ADP + phosphate + H(+) [RHEA:23584]
  (6R)-5,10-methylenetetrahydrofolyl-(gamma-L-Glu)(n) + L-glutamate + ATP = (6R)-5,10-methylenetetrahydrofolyl-(gamma-L-Glu)(n+1) + ADP + phosphate + H(+) [RHEA:51912]
  10-formyltetrahydrofolyl-(gamma-L-Glu)(n) + L-glutamate + ATP = 10-formyltetrahydrofolyl-(gamma-L-Glu)(n+1) + ADP + phosphate + H(+) [RHEA:51904]

Sub-pathway: 5,6,7,8-tetrahydrofolate from 7,8-dihydrofolate
Step 1 of 1: dihydrofolate reductase (EC 1.5.1.3). Genes: A6A04_09885 (A0A178M415)
  (6S)-5,6,7,8-tetrahydrofolate + NADP(+) = 7,8-dihydrofolate + NADPH + H(+) [RHEA:15009]

Not placed at a step:
Other members. Genes: A6A04_17430 (A0A178MS18)
